CRISPR-Cas system in Xenorhabdus nematophila AN61

Genome GCF_000953355.1 (Gammaproteobacteria); 7 of 46 orthologous groups present.

- Cas3, CRISPR-Cas type I system-associated endonuclease/helicase Cas3 (COG1203): XNC2_RS15670 (WP_013185252.1, 916 aa)
- Cas1, CRISPR-Cas system-associated integrase Cas1 (COG1518): XNC2_RS15700 (WP_013185258.1, 306 aa)
- Cas5, CRISPR/Cas system-associated protein Cas5, RAMP superfamily (COG1688): XNC2_RS15690 (WP_013185256.1, 254 aa)
- Csa3, CRISPR-associated protein Csa3, CARF domain (COG3415): XNC2_RS02575 (WP_013183360.1, 346 aa), XNC2_RS02580 (WP_013183361.1, 346 aa), XNC2_RS03055 (WP_013183423.1, 344 aa), XNC2_RS03650 (WP_045107655.1, 157 aa), XNC2_RS03835 (WP_231858685.1, 285 aa), XNC2_RS04040 (WP_013183589.1, 345 aa), XNC2_RS04290 (WP_050986656.1, 311 aa), XNC2_RS05090 (WP_013183713.1, 260 aa), XNC2_RS06905 (WP_013183946.1, 344 aa), XNC2_RS06915 (WP_269146865.1, 258 aa), XNC2_RS07035 (WP_013183964.1, 160 aa), XNC2_RS08120 (WP_045107664.1, 157 aa), XNC2_RS08130 (WP_013184126.1, 348 aa), XNC2_RS08505 (WP_071837840.1, 343 aa), XNC2_RS08520 (WP_010849011.1, 145 aa), XNC2_RS08815 (WP_045107666.1, 157 aa), XNC2_RS10675 (WP_045107669.1, 160 aa), XNC2_RS12555 (WP_071837860.1, 343 aa), XNC2_RS13430 (WP_045107670.1, 157 aa), XNC2_RS14000 (WP_013184968.1, 263 aa), XNC2_RS17940 (WP_013185549.1, 254 aa), XNC2_RS17945 (WP_013185550.1, 346 aa), XNC2_RS18620 (WP_041573767.1, 346 aa), XNC2_RS19150 (WP_222614560.1, 285 aa), XNC2_RS19560 (WP_231858670.1, 285 aa), XNC2_RS20100 (WP_010847891.1, 146 aa), XNC2_RS20210 (WP_113935518.1, 416 aa), XNC2_RS20890 (WP_013184911.1, 210 aa), XNC2_RS23700 (WP_013183483.1, 105 aa), XNC2_RS23910 (WP_231858637.1, 178 aa), XNC2_RS24135 (WP_231858662.1, 169 aa)
- Cas6e, CRISPR-Cas system endoribonuclease Cas6e, RAMP superfamily (COG5934): XNC2_RS15685 (WP_013185255.1, 345 aa)
- Cas8e, CRISPR-Cas system type I-E effector complex large subunit Cas8e (COG5942): XNC2_RS15675 (WP_231858652.1, 539 aa)
- Cse2gr11, CRISPR-Cas system type I-E effector complex small subunit Cse2 (COG5949): XNC2_RS15680 (WP_231858653.1, 168 aa)
Not found in this genome: Csm5 (COG1332), Cmr4 (COG1336), Csm3 (COG1337), Cas2 (COG1343), Cas10 (COG1353), Cmr1 (COG1367), Csm2 (COG1421), Cas4 (COG1468), Csx1 (COG1517), Csm4 (COG1567), Cas6 (COG1583), Cmr6 (COG1604), Cmr3 (COG1769), Cas7 (COG1857), Cas3 (COG2254), Cmr5 (COG3337), Cas9 (COG3513), Cas7 (COG3649), Csm6 (COG4006), Cas4 (COG4343), Cas6a (COG5551), Cas10d (COG5930), Cas12a (COG5931), Cas3f (COG5932), Cas5f (COG5933), Cas6f (COG5935), Cas7f (COG5936), Cas8a4 (COG5937), Cas8b1 (COG5938), Cas8b2 (COG5939), Cas8b3 (COG5940), Cas8c (COG5941), Cas8f (COG5943), Cas8g1 (COG5944), Csb1gr7 (COG5945), Csb5gr5 (COG5946), Csc1gr5 (COG5947), Csc2gr7 (COG5948), Csx10gr5 (COG5950)
